Lysine degradation - Paenibacillus stellifer
KEGG pathway pste00310
Organism: Paenibacillus stellifer (Prokaryotes > Bacteria > Bacilli > Paenibacillus)
Genes are placed on KEGG's reference pathway by orthology. The organism may not use every step.
Only part of this genome's gene assignments is listed here.
Class: Metabolism > Amino acid metabolism

[Reactions]
  Acetoacetyl-CoA => Acetyl-CoA. 2 Acetyl-CoA <=> CoA + Acetoacetyl-CoA (R00238, EC 2.3.1.9). Catalysed by acetyl-CoA C-acetyltransferase: PSTEL_13885.
  [Dihydrolipoyllysine-residue succinyltransferase] S-glutaryldihydrolipoyllysine => Glutaryl-CoA. Glutaryl-CoA + Enzyme N6-(dihydrolipoyl)lysine <=> CoA + [Dihydrolipoyllysine-residue succinyltransferase] S-glutaryldihydrolipoyllysine (R02571, EC 2.3.1.61). Catalysed by 2-oxoglutarate dehydrogenase E2 component (dihydrolipoamide succinyltransferase): PSTEL_02240.
  Enzyme N6-(dihydrolipoyl)lysine => Enzyme N6-(lipoyl)lysine. Enzyme N6-(dihydrolipoyl)lysine + NAD+ <=> Enzyme N6-(lipoyl)lysine + NADH + H+ (R07618, EC 1.8.1.4). Catalysed by dihydrolipoyl dehydrogenase: PSTEL_15555, PSTEL_18065.
  4-Trimethylammoniobutanal => 4-Trimethylammoniobutanoate. 4-Trimethylammoniobutanal + NAD+ + H2O <=> 4-Trimethylammoniobutanoate + NADH + H+ (R03283, EC 1.2.1.3). Catalysed by aldehyde dehydrogenase (NAD+): PSTEL_05215.
